bacteriochlorophyll a biosynthesis in Cladosiphon okamuranus
Subsystem of cokagem C.okamuranus carotenoid curated, a genome-scale metabolic model of Cladosiphon okamuranus. It holds 5 reactions and 3 genes.

- 3,8-divinyl chlorophyllide a + NADPH + H+ => chlorophyllide a + NADP+ in the cytosol. 3,8-divinyl-chlorophyllide 8-vinyl reductase, encoded by g14823.t1.
- bacteriochlorophyllide a + geranylgeranyl diphosphate + H+ => geranylgeranyl bacteriochlorophyllide a + diphosphate in the cytosol. bacteriochlorophyll a synthase, encoded by g3503.t1.
- phyta-2,10,14-trienyl bacteriochlorophyllide a + NADP+ <=> geranylgeranyl bacteriochlorophyllide a + NADPH + H+ in the cytosol. geranylgeranyl-bacteriochlorophyll a reductase, encoded by g17688.t1.
- bacteriochlorophyll a + NADP+ <=> NADPH + H+ + phyta-2,14-dienyl bacteriochlorophyllide a in the cytosol. tetrahydrogeranylgeranyl-bacteriochlorophyll a reductase, encoded by g17688.t1.
- phyta-2,14-dienyl bacteriochlorophyllide a + NADP+ <=> phyta-2,10,14-trienyl bacteriochlorophyllide a + NADPH + H+ in the cytosol. dihydrogeranylgeranyl-bacteriochlorophyll a reductase, encoded by g17688.t1.

Genes: g14823.t1, g3503.t1, g17688.t1